Clusters of the STRING functional association network
Organism: Glutamicibacter arilaitensis Re117

PspC domain, and PspA/IM30: AARI_RS12825, AARI_RS12830, AARI_RS12835, AARI_RS12845, AARI_RS16530
Mixed, incl. Regulation of signaling, and tRNA synthetases class I (W and Y): AARI_RS04050, AARI_RS04055, AARI_RS04060, AARI_RS04065, trpS, AARI_RS04080
Mixed, incl. Histidine kinase, and Helix_turn_helix, Lux Regulon: AARI_RS02475, AARI_RS02480, AARI_RS02485, AARI_RS02490, AARI_RS02495, AARI_RS02500
Mixed, incl. Two-component regulatory system, and Horizontal gene transfer: AARI_RS01425, AARI_RS01430, AARI_RS18365, AARI_RS01440, AARI_RS01450, AARI_RS02430, AARI_RS02435, AARI_RS02840, AARI_RS02845, AARI_RS02850, AARI_RS03075, AARI_RS03080, AARI_RS03295, AARI_RS03300, AARI_RS04320, AARI_RS04325, AARI_RS04330, AARI_09370, AARI_RS05300, AARI_RS05305, AARI_RS07540, AARI_RS07905, AARI_RS07910, recG, rsmD, AARI_RS08385, AARI_RS08390, dprA, xerC, AARI_RS08905, AARI_RS08910, AARI_RS09270, AARI_RS09275, AARI_RS09280, soxR, AARI_RS11385, AARI_RS11395, lpqB, mtrB, mtrA, AARI_RS07545, AARI_RS08380, AARI_RS15705
Mixed, incl. Two-component regulatory system, and Citrate transporter: AARI_RS01425, AARI_RS01430, AARI_RS18365, AARI_RS01440, AARI_RS01450, AARI_RS02840, AARI_RS02845, AARI_RS02850, AARI_RS03075, AARI_RS03080, AARI_RS03295, AARI_RS03300, AARI_09370, AARI_RS05300, AARI_RS05305, AARI_RS08905, AARI_RS08910, soxR, AARI_RS11385, AARI_RS11395, lpqB, mtrB, mtrA, AARI_RS15705
Two-component regulatory system, and Sporulation and spore germination: AARI_RS01425, AARI_RS01430, AARI_RS18365, AARI_RS01440, AARI_RS01450, AARI_RS02840, AARI_RS02845, AARI_RS02850, AARI_RS03075, AARI_RS03080, AARI_RS03295, AARI_RS03300, AARI_RS08905, AARI_RS08910, AARI_RS11395, lpqB, mtrB, mtrA, AARI_RS15705
Two-component regulatory system, and Sporulation and spore germination: AARI_RS02840, AARI_RS02845, AARI_RS02850, AARI_RS03075, AARI_RS03080, AARI_RS03295, AARI_RS03300, AARI_RS08905, AARI_RS08910, AARI_RS11395, lpqB, mtrB, mtrA
Two-component regulatory system: AARI_RS02840, AARI_RS02845, AARI_RS02850, AARI_RS03295, AARI_RS03300
Response to amino acid, and Two-component regulatory system: AARI_RS01425, AARI_RS01430, AARI_RS18365, AARI_RS01440, AARI_RS01450
Mixed, incl. Horizontal gene transfer, and Glycerol metabolic process: AARI_RS02430, AARI_RS02435, AARI_RS07905, AARI_RS07910, recG, rsmD, AARI_RS08385, AARI_RS08390, dprA, xerC, AARI_RS09270, AARI_RS09275, AARI_RS09280, AARI_RS08380
Glycerol metabolic process, and ATP-dependent DNA helicase RecG/Transcription-repair-coupling factor: AARI_RS07905, AARI_RS07910, recG, rsmD, AARI_RS09280
Mixed, incl. DNA integration, and DNA recombination-mediator protein A: AARI_RS08385, AARI_RS08390, dprA, xerC, AARI_RS08380
Mixed, incl. Phosphate ion transport, and Polyphosphate kinase activity: disA, radA, AARI_RS00920, pstS, pstC, pstA, pstB, AARI_01190, AARI_RS18340, AARI_RS00950, AARI_RS00955, AARI_RS00960, AARI_RS00965, AARI_01250, AARI_RS00970, phoU, ppk2, recN, gntP, AARI_RS10540, AARI_RS10545, pit, ygfZ, AARI_RS12860, AARI_23780, AARI_RS12865, AARI_RS12870, ppk, AARI_RS12885, AARI_RS12890, thyA, folA, AARI_RS12905, pstS-2, AARI_RS00975
Mixed, incl. Phosphate ion transport, and Polyphosphate kinase activity: disA, radA, AARI_RS00920, pstS, pstC, pstA, pstB, AARI_01190, AARI_RS18340, AARI_RS00950, AARI_RS00955, phoU, ppk2, recN, gntP, ygfZ, AARI_RS12860, AARI_23780, AARI_RS12865, AARI_RS12870, ppk, AARI_RS12885, AARI_RS12890, thyA, folA, AARI_RS12905, pstS-2
Mixed, incl. Phosphate ion transport, and GntP family permease: disA, radA, AARI_RS00920, pstS, pstC, pstA, pstB, AARI_01190, AARI_RS18340, AARI_RS00950, AARI_RS00955, phoU, recN, gntP, pstS-2
Phosphate ion transport, and Helix-turn-helix XRE-family like proteins: pstS, pstC, pstA, pstB, AARI_01190, AARI_RS18340, AARI_RS00950, AARI_RS00955, phoU, pstS-2
Phosphate ion transmembrane transport: pstS, pstC, pstA, pstB, pstS-2
Mixed, incl. GntP family permease, and Recombinational repair: disA, radA, AARI_RS00920, recN, gntP
Mixed, incl. Polyphosphate kinase activity, and Gcn5-related N-acetyltransferase: ppk2, ygfZ, AARI_RS12860, AARI_23780, AARI_RS12865, AARI_RS12870, ppk, AARI_RS12885, AARI_RS12890, thyA, folA, AARI_RS12905
Mixed, incl. Polyphosphate kinase activity, and Gcn5-related N-acetyltransferase: ppk2, ppk, AARI_RS12885, AARI_RS12890, thyA, folA, AARI_RS12905
Mixed, incl. Glycine cleavage T-protein/YgfZ, C-terminal, and OmpR/PhoB-type DNA-binding domain: ygfZ, AARI_RS12860, AARI_23780, AARI_RS12865, AARI_RS12870
Mixed, incl. Phosphate transporter, and PhoU-like domain superfamily: AARI_RS00960, AARI_RS00965, AARI_01250, AARI_RS00970, AARI_RS00975
Mixed, incl. TGS-like, and aminoacyl-tRNA hydrolase activity: pth, hemF, lepA, AARI_RS09255, ychF
Mixed, incl. Polysaccharide biosynthetic process, and Glycosyltransferase 2-like: AARI_RS02935, AARI_RS02940, AARI_RS07310, AARI_RS07565, AARI_RS07570, AARI_RS07610, AARI_RS07620, AARI_RS07630, AARI_RS07635, AARI_RS07640, AARI_RS07650, AARI_RS07655, pssD, AARI_RS07700, AARI_RS19635, AARI_RS07745, AARI_RS07750, AARI_RS18565, AARI_RS07760, AARI_RS07765, AARI_RS07770, wecC, wecB, AARI_RS07950, AARI_RS07955, AARI_RS07960, AARI_RS07965, AARI_RS07970, AARI_RS18570, AARI_RS08050, AARI_RS08210, AARI_RS20270, AARI_RS08275, AARI_RS14035, AARI_RS18150, AARI_RS18155, AARI_RS18160, AARI_RS18165, AARI_RS18170, AARI_RS18175, AARI_RS18180, AARI_RS18185, AARI_RS18190, AARI_RS18195, AARI_RS18200, AARI_RS18205, AARI_RS18210, AARI_RS07315, AARI_RS07735, AARI_RS08205, AARI_RS17185
Mixed, incl. Polysaccharide biosynthetic process, and Glycosyltransferase 2-like: AARI_RS07310, AARI_RS07610, AARI_RS07620, AARI_RS07630, AARI_RS07635, AARI_RS07640, AARI_RS07650, AARI_RS07655, pssD, AARI_RS07700, AARI_RS19635, AARI_RS07745, AARI_RS07750, AARI_RS18565, AARI_RS07760, AARI_RS07765, AARI_RS07770, wecC, wecB, AARI_RS07950, AARI_RS07955, AARI_RS07960, AARI_RS07965, AARI_RS07970, AARI_RS18570, AARI_RS08050, AARI_RS14035, AARI_RS18150, AARI_RS18155, AARI_RS18160, AARI_RS18165, AARI_RS18170, AARI_RS18175, AARI_RS18180, AARI_RS18185, AARI_RS18190, AARI_RS18195, AARI_RS18200, AARI_RS18205, AARI_RS18210, AARI_RS07315, AARI_RS07735, AARI_RS17185
Mixed, incl. Polysaccharide biosynthetic process, and Glycosyltransferase 2-like: AARI_RS07310, AARI_RS07610, AARI_RS07620, AARI_RS07630, AARI_RS07635, AARI_RS07640, AARI_RS07650, AARI_RS07655, pssD, AARI_RS07700, AARI_RS19635, AARI_RS07745, AARI_RS07750, AARI_RS18565, AARI_RS07760, AARI_RS07765, AARI_RS07770, wecC, wecB, AARI_RS07950, AARI_RS07955, AARI_RS07960, AARI_RS07965, AARI_RS07970, AARI_RS18570, AARI_RS08050, AARI_RS14035, AARI_RS07315, AARI_RS07735, AARI_RS17185
Mixed, incl. Polysaccharide biosynthetic process, and CDP-glycerol glycerophosphotransferase: AARI_RS07310, AARI_RS07610, AARI_RS07620, AARI_RS07630, AARI_RS07635, AARI_RS07640, AARI_RS07650, AARI_RS07655, pssD, AARI_RS07700, AARI_RS07950, AARI_RS07955, AARI_RS07960, AARI_RS07965, AARI_RS07970, AARI_RS18570, AARI_RS08050, AARI_RS14035, AARI_RS07315, AARI_RS17185
Mixed, incl. Glycosylation, and Polysaccharide biosynthetic process: AARI_RS07610, AARI_RS07620, AARI_RS07630, AARI_RS07635, AARI_RS07640, AARI_RS07650, AARI_RS07655, pssD, AARI_RS07700, AARI_RS17185
Mixed, incl. Glycosyltransferase like family 2, and Lipopolysaccharide biosynthetic process: AARI_RS07620, AARI_RS07630, AARI_RS07635, AARI_RS07650, AARI_RS07655
Glycosyl transferase family 2, and ABC-2 transporter: AARI_RS07950, AARI_RS07955, AARI_RS07960, AARI_RS07965, AARI_RS07970
Mixed, incl. Glycosyl transferase 4-like domain, and Glycosyl transferase family 2: AARI_RS19635, AARI_RS07745, AARI_RS07750, AARI_RS18565, AARI_RS07760, AARI_RS07765, AARI_RS07770, wecC, wecB, AARI_RS07735
Glycosyl transferase 4-like domain, and Sporulation: AARI_RS07760, AARI_RS07765, AARI_RS07770, wecC, wecB
Mixed, incl. Glycosyltransferase family 87, and Nucleotide-diphospho-sugar transferases: AARI_RS18150, AARI_RS18155, AARI_RS18160, AARI_RS18165, AARI_RS18170, AARI_RS18175, AARI_RS18180, AARI_RS18185, AARI_RS18190, AARI_RS18195, AARI_RS18200, AARI_RS18205, AARI_RS18210
Mixed, incl. Glycosyltransferase family 87, and Carotenoid metabolic process: AARI_RS18150, AARI_RS18155, AARI_RS18160, AARI_RS18165, AARI_RS18170, AARI_RS18175, AARI_RS18180
Mixed, incl. Glycosyltransferase like family 2, and MobA-like NTP transferase domain: AARI_RS18185, AARI_RS18190, AARI_RS18195, AARI_RS18205, AARI_RS18210
Mixed, incl. RNA catabolic process, and Helicase-associated domain: AARI_RS03345, pnp, AARI_RS06425, hrpA, rph, rdgB, AARI_RS09915, rpsA, AARI_RS10820, AARI_RS11690, AARI_RS11695, nnrD, deaD, AARI_RS13485, AARI_RS13665, hrpB
Mixed, incl. Glycosyl transferases group 1, and Virulence activator alpha C-term: AARI_RS02935, AARI_RS02940, AARI_RS07565, AARI_RS07570, AARI_RS08210, AARI_RS20270, AARI_RS08275, AARI_RS08205
Mostly uncharacterized, incl. Polysaccharide transport, and Protein of unknown function DUF4913: AARI_RS03545, AARI_RS18450, AARI_RS06250, AARI_RS06500, AARI_RS07370, AARI_RS07375, AARI_RS07785, AARI_RS08775, AARI_RS18645, AARI_RS12205, AARI_RS12365, AARI_RS14045, AARI_RS14050, AARI_RS14055, AARI_RS14245, AARI_26560, AARI_RS19855, AARI_RS14445, AARI_RS14450, AARI_RS14820, AARI_RS16050, mobC, AARI_RS18785, AARI_RS16065, AARI_RS18790, AARI_30020, AARI_RS16095, AARI_RS16100, AARI_RS16105, AARI_RS18795, AARI_RS16115, AARI_RS16120, AARI_RS16125, AARI_RS16130, AARI_RS16135, AARI_RS18800, AARI_RS16145, AARI_RS16150, AARI_RS16155, AARI_RS16210, AARI_RS01795, AARI_RS07290, AARI_RS08200, AARI_RS08240, AARI_RS10185, AARI_RS12370, AARI_RS16160
Mostly uncharacterized, incl. Polysaccharide transport, and SH3-like domain, bacterial-type: AARI_RS03545, AARI_RS18450, AARI_RS06250, AARI_RS06500, AARI_RS07370, AARI_RS07375, AARI_RS07785, AARI_RS08775, AARI_RS18645, AARI_RS12205, AARI_RS12365, AARI_RS14045, AARI_RS14050, AARI_RS14055, AARI_RS14245, AARI_26560, AARI_RS19855, AARI_RS14445, AARI_RS14450, AARI_RS14820, AARI_RS16095, AARI_RS16100, AARI_RS16105, AARI_RS18795, AARI_RS16115, AARI_RS16120, AARI_RS16125, AARI_RS16130, AARI_RS16135, AARI_RS18800, AARI_RS16145, AARI_RS16150, AARI_RS16155, AARI_RS16210, AARI_RS01795, AARI_RS07290, AARI_RS08200, AARI_RS08240, AARI_RS10185, AARI_RS12370, AARI_RS16160
Mostly uncharacterized, incl. Polysaccharide transport, and SH3-like domain, bacterial-type: AARI_RS03545, AARI_RS18450, AARI_RS06250, AARI_RS06500, AARI_RS07370, AARI_RS07375, AARI_RS07785, AARI_RS08775, AARI_RS18645, AARI_RS12205, AARI_RS12365, AARI_RS14055, AARI_RS14445, AARI_RS14450, AARI_RS14820, AARI_RS16095, AARI_RS16100, AARI_RS16105, AARI_RS18795, AARI_RS16115, AARI_RS16120, AARI_RS16125, AARI_RS16130, AARI_RS16135, AARI_RS18800, AARI_RS16145, AARI_RS16150, AARI_RS16155, AARI_RS16210, AARI_RS01795, AARI_RS07290, AARI_RS08200, AARI_RS08240, AARI_RS10185, AARI_RS12370, AARI_RS16160
